Target: Tcea1
Organism: Rattus norvegicus (translated from human by orthology)
Evidence: text mining, prediction, high-throughput screens or automatic expansion of pathway diagrams; not curated as such by hand
Identifier: Q4KLL0
Protein name: Transcription elongation factor A protein 1

Text-mined or predicted regulation:
A6JJR8 acts on Tcea1 [NetworKIN; PMID 17570479]
Transcription factors without a cited paper, each regulates transcription of Tcea1: A6IXY6 [ENCODE-distal]; A6JIQ4 [ENCODE-proximal]; Atf4, Mef2c, Nr2c2 [ReMap, DoRothEA confidence D]; E2f4, Egr1, Ets1, Fos, Hnf4a, Spi1, Tfap2c [PAZAR, DoRothEA confidence D]
Phosphorylation at Ser100 by A6JJR8 [KEA; PMID 17570479]